Oxidative phosphorylation in Staphylococcus shinii

Class: Energy metabolism. Proteins placed by automatic annotation (unreviewed entries).

Member. Genes: qoxB (BU112_12500, A0A418ICJ0)
  2 a quinol + O2 = 2 a quinone + 2 H2O [RHEA:55376]
